Organism: Halococcus dombrowskii H4, genome GCF_022870485.1 (Euryarchaeota); 13 of 21 orthologous groups of one pathway present.

- SUI1, Translation initiation factor 1 (eIF-1/SUI1) (COG0023): MUK72_RS11740 (WP_004054969.1, 97 aa), MUK72_RS14255 (WP_004053661.1, 103 aa)
- Efp, Translation elongation factor P (EF-P)/translation initiation factor 5A (eIF-5A) (COG0231): MUK72_RS11990 (WP_004055387.1, 125 aa)
- InfA, Translation initiation factor IF-1 (COG0361): MUK72_RS03310 (WP_004054484.1, 95 aa), MUK72_RS09355 (WP_244699394.1, 94 aa)
- FusA, Translation elongation factor EF-G, a GTPase (COG0480): MUK72_RS04160 (WP_004051582.1, 728 aa)
- InfB, Translation initiation factor IF-2, a GTPase (COG0532): MUK72_RS01300 (WP_244705254.1, 605 aa)
- SUI2, Translation initiation factor 2, alpha subunit (eIF-2alpha) (COG1093): MUK72_RS13050 (WP_004055618.1, 266 aa)
- GCD2, Translation initiation factor 2B subunit, eIF-2B alpha/beta/delta family (COG1184): MUK72_RS09945 (WP_244699665.1, 280 aa), MUK72_RS11305 (WP_244700604.1, 415 aa)
- eRF1, Peptide chain release factor 1 (eRF1) (COG1503): MUK72_RS00790 (WP_244702755.1, 420 aa)
- GCD7, Translation initiation factor 2, beta subunit (eIF-2beta)/eIF-5 N-terminal domain (COG1601): MUK72_RS03970 (WP_004051629.1, 202 aa)
- TIF6, Translation initiation factor 6 (eIF-6) (COG1976): MUK72_RS01690 (WP_244703188.1, 221 aa)
- EFB1, Translation elongation factor EF-1beta (COG2092): MUK72_RS09530 (WP_004052261.1, 88 aa)
- TEF1, Translation elongation factor EF-1alpha (GTPase) (COG5256): MUK72_RS04180 (WP_244704210.1, 421 aa)
- GCD11, Translation initiation factor 2, gamma subunit (eIF-2gamma, GTPase) (COG5257): MUK72_RS04630 (WP_004051242.1, 414 aa)
Not found in this genome: TufA (COG0050), Pth (COG0193), PrfA (COG0216), Tsf (COG0264), InfC (COG0290), PrfB (COG1186), SelB (COG3276), PrfC (COG4108)

Pathway or system: Translation factors.
